Organism: Larkinella insperata LMG22510, genome GCF_026248825.1 (Bacteroidota); 2 of 2 orthologous groups of one pathway present.

- AdhE, Succinate-semialdehyde dehydrogenase (COG1012; EC 1.2.1.16): OQ371_RS04020 (WP_265992499.1, 508 aa), OQ371_RS08305 (WP_265993323.1, 543 aa), OQ371_RS09705 (WP_265993571.1, 451 aa), OQ371_RS17335 (WP_265989442.1, 513 aa), OQ371_RS20505 (WP_265990201.1, 542 aa), OQ371_RS21595 (WP_265990405.1, 476 aa), OQ371_RS25475 (WP_265991295.1, 512 aa)
- PutA, Proline dehydrogenase (COG0506; EC 1.5.5.2): OQ371_RS11690 (WP_265993949.1, 403 aa)

Pathway or system: Proline degradation.
